Isopentenyl diphosphate biosynthesis via DXP pathway in Heliobacterium mobile

Class: Isoprenoid biosynthesis. Proteins placed by automatic annotation (unreviewed entries).

Sub-pathway: isopentenyl diphosphate from 1-deoxy-D-xylulose 5-phosphate
Step 1 of 6: 1-deoxy-D-xylulose-5-phosphate reductoisomerase (EC 1.1.1.267). Genes: dxr (GJ688_02390, A0A6I3SCD4)
  2-C-methyl-D-erythritol 4-phosphate + NADP(+) = 1-deoxy-D-xylulose 5-phosphate + NADPH + H(+) [RHEA:13717]
Step 3 of 6: 4-(cytidine 5'-diphospho)-2-C-methyl-D-erythritol kinase (EC 2.7.1.148). Genes: ispE (GJ688_05560, A0A6I3SHY8)
  4-CDP-2-C-methyl-D-erythritol + ATP = 4-CDP-2-C-methyl-D-erythritol 2-phosphate + ADP + H(+) [RHEA:18437]
Step 4 of 6: 2-C-methyl-D-erythritol 2,4-cyclodiphosphate synthase (EC 4.6.1.12); 2-C-methyl-D-erythritol 4-phosphate cytidylyltransferase (EC 2.7.7.60). Genes: ispDF (GJ688_11000, A0A6I3SL67)
  4-CDP-2-C-methyl-D-erythritol 2-phosphate = 2-C-methyl-D-erythritol 2,4-cyclic diphosphate + CMP [RHEA:23864]
  2-C-methyl-D-erythritol 4-phosphate + CTP + H(+) = 4-CDP-2-C-methyl-D-erythritol + diphosphate [RHEA:13429]
Step 5 of 6: (E)-4-hydroxy-3-methylbut-2-enyl-diphosphate synthase (flavodoxin) (EC 1.17.7.3). Genes: ispG (GJ688_02400, A0A6I3SDL6)
  (2E)-4-hydroxy-3-methylbut-2-enyl diphosphate + oxidized [flavodoxin] + H2O + 2 H(+) = 2-C-methyl-D-erythritol 2,4-cyclic diphosphate + reduced [flavodoxin] [RHEA:43604]
Step 6 of 6: 4-hydroxy-3-methylbut-2-enyl diphosphate reductase (EC 1.17.7.4). Genes: ispH (GJ688_00405, A0A6I3SAJ3)
  dimethylallyl diphosphate + 2 oxidized [2Fe-2S]-[ferredoxin] + H2O = (2E)-4-hydroxy-3-methylbut-2-enyl diphosphate + 2 reduced [2Fe-2S]-[ferredoxin] + 2 H(+) [RHEA:24825]
  isopentenyl diphosphate + 2 oxidized [2Fe-2S]-[ferredoxin] + H2O = (2E)-4-hydroxy-3-methylbut-2-enyl diphosphate + 2 reduced [2Fe-2S]-[ferredoxin] + 2 H(+) [RHEA:24488]
